Protein biosynthesis > translation elongation > diphthamide-modification of eEF2 > DPH5 diphthine methyl ester synthase
Chondrus crispus, MapMan bin assignment (Mercator4 X4, Ensembl Plants 39)

Identifier: 17.4.4.5
Parent bin: Protein biosynthesis > translation elongation > diphthamide-modification of eEF2

Genes assigned to this bin (1):
- CHC_T00008650001 (Diphthine synthase)
